L-tryptophan biosynthesis in Furculomyces boomerangus

Class: Amino-acid biosynthesis. Proteins placed by automatic annotation (unreviewed entries).

Sub-pathway: L-tryptophan from chorismate
Step 4 of 5: indole-3-glycerol-phosphate synthase (EC 4.1.1.48); anthranilate synthase (EC 4.1.3.27). Genes: BB559_007077 (A0A2T9XZ28)
  1-(2-carboxyphenylamino)-1-deoxy-D-ribulose 5-phosphate + H(+) = (1S,2R)-1-C-(indol-3-yl)glycerol 3-phosphate + CO2 + H2O [RHEA:23476]
  chorismate + L-glutamine = anthranilate + pyruvate + L-glutamate + H(+) [RHEA:21732]
Step 5 of 5: tryptophan synthase (EC 4.2.1.20). Genes: BB559_007071 (A0A2T9XZ01), BB559_003083 (A0A2T9YPA3)
  (1S,2R)-1-C-(indol-3-yl)glycerol 3-phosphate + L-serine = D-glyceraldehyde 3-phosphate + L-tryptophan + H2O [RHEA:10532]

Not placed at a step:
Other members. Genes: BB559_004641 (A0A2T9YDK6), BB559_003419 (A0A2T9YLF7), BB559_002386 (A0A2T9YVT7)
